Organism: Durio zibethinus
Source: MapMan bin assignment (PLAZA 5.0)

Genes assigned to this bin (109):
Duzib041G0059, Duzib041G0180, Duzib041G0382, Duzib052G1211, Duzib068G0165, Duzib068G0480, Duzib068G1241, Duzib068G1296, Duzib084G0367, Duzib084G0523, Duzib084G0727, Duzib084G0948, Duzib084G1089, Duzib084G1445, Duzib093G0489, Duzib093G0514, Duzib093G0685, Duzib093G0751, Duzib093G0771, Duzib093G0860, Duzib093G1790, Duzib106G0065, Duzib106G0263, Duzib106G1355, Duzib106G1649,
Duzib114G0061, Duzib114G0180, Duzib114G0310, Duzib114G0581, Duzib128G0062, Duzib128G0828, Duzib128G1536, Duzib128G1545, Duzib132G0207, Duzib132G0666, Duzib132G0775, Duzib133G0396, Duzib133G0494, Duzib133G0890, Duzib133G1292, Duzib138G0068, Duzib138G0811, Duzib138G1131, Duzib138G1499, Duzib147G0089, Duzib147G0241, Duzib147G0352, Duzib147G0569, Duzib150G0003, Duzib150G0160,
Duzib150G0414, Duzib150G0895, Duzib150G0926, Duzib150G1476, Duzib150G1557, Duzib150G1586, Duzib150G1630, Duzib151G0622, Duzib151G0839, Duzib160G0637, Duzib160G0699, Duzib168G0093, Duzib168G0404, Duzib168G0879, Duzib168G1297, Duzib168G1532, Duzib168G1764, Duzib168G1910, Duzib168G2041, Duzib168G2194, Duzib170G0020, Duzib170G0903, Duzib177G0658, Duzib187G0260, Duzib187G0613,
Duzib187G0648, Duzib187G0702, Duzib187G0904, Duzib187G1254, Duzib187G1526, Duzib187G1800, Duzib192G0392, Duzib192G0617, Duzib205G0035, Duzib205G0038, Duzib205G0166, Duzib205G0270, Duzib205G0582, Duzib205G1765, Duzib205G1853, Duzib211G0063, Duzib211G0086, Duzib212G0465, Duzib212G0570, Duzib235G0316, Duzib235G0940, Duzib235G1012, Duzib235G1136, Duzib235G1209, Duzib235G1337,
Duzib248G0581, Duzib248G1626, Duzib251G0765, Duzib264G0930, Duzib264G1017, Duzib264G1281, Duzib268G0362, Duzib268G1288, Duzib268G1808

MapMan bin: Solute transport > carrier-mediated transport > solute transporter (MTCC)
Identifier: 24.2.13
Parent bin: Solute transport > carrier-mediated transport
